One subsystem of EMBL GEMs Pseudopelagicola gijangensis DSM 100564, a genome-scale metabolic model of Pseudopelagicola gijangensis DSM 100564: 16 reactions and 10 genes.
The model file names no subsystems; reactions are grouped by the subsystem or pathway that their identifiers have in BiGG, VMH, KEGG or MetaCyc, so a group may be only a fragment of its pathway.

reaction | equation | compartment | EC | gene rule | PMID
Lysine oxygenase | L-Lysine + O2 -> CO2 + H+ + H2O + 5-Aminopentanamide | cytosol | 1.13.12.2 | - | -
APENTAMAH | H2O + 5-Aminopentanamide -> 5-Aminopentanoate + Ammonia | cytosol | 3.5.1.30 | - | -
5-aminopentanoate:2-oxoglutarate aminotransferase | 2-Oxoglutarate + 5-Aminopentanoate <-> L-Glutamate + 5-Oxopentanoate | cytosol | 2.6.1.48 | WP_073250898.1 | -
2 aminoadipate transaminase | L-Glutamate + 2 Oxoadipate <-> 2-Oxoglutarate + L 2 Aminoadipate | cytosol | 2.6.1.39 | - | -
Glutarate-semialdehyde:NAD+ oxidoreductase | H2O + NAD+ + 5-Oxopentanoate -> 2 H+ + NADH + Glutarate | cytosol | 1.2.1.20 | WP_073248711.1 or WP_073251227.1 | -
Glutaryl-CoA synthetase | ATP + CoA + Glutarate -> ADP + Phosphate + Glutaryl-CoA | cytosol | 6.2.1.6 | WP_073250069.1 | -
Glutaryl-CoA dehydrogenase (citosol) | FAD + H+ + Glutaryl-CoA -> Crotonoyl-CoA + CO2 + FADH2 | cytosol | 1.3.99.7 | WP_073250670.1 | -
Lysine racemase | L-Lysine <-> D-Lysine | cytosol | 5.1.1.9 | - | -
D Lysinepyruvate aminotransferase | Pyruvate + D-Lysine <-> D-Alanine + 6-Amino-2-oxohexanoate | cytosol | - | - | -
PPD2CSPp spontaneous cyclization reaction | 6-Amino-2-oxohexanoate <-> H2O + Delta1-Piperideine-2-carboxylate | cytosol | - | - | -
L PipecolateNADP 2 oxidoreductase | H+ + NADPH + Delta1-Piperideine-2-carboxylate -> NADP+ + L-Pipecolate | cytosol | 1.5.1.21 | WP_083599263.1 | -
L Pipecolateoxygen 1 6 oxidoreductase | O2 + L-Pipecolate -> H+ + Hydrogen peroxide + 2,3,4,5-Tetrahydropyridine-2-carboxylate | cytosol | 1.5.3.7 | WP_083599258.1 | -
AAPSAS | H+ + H2O + 2,3,4,5-Tetrahydropyridine-2-carboxylate <-> L 2 Aminoadipate 6 semialdehyde | cytosol | 1.2.1.31, 1.4.1.18 | - | -
L-aminoadipate-semialdehyde dehydrogenase (NADH) | H2O + NAD+ + L 2 Aminoadipate 6 semialdehyde -> 2 H+ + NADH + L 2 Aminoadipate | cytosol | 1.2.1.31 | WP_073250720.1 | -
2 Oxoadipatelipoamde 2 oxidoreductase decarboxylating and acceptor succinylating | H+ + 2 Oxoadipate + Lipoamide -> CO2 + S-Glutaryldihydrolipoamide | cytosol | 1.2.4.2 | WP_073250060.1 | -
Glutaryl CoAdihydrolipoamide S succinyltransferase | CoA + S-Glutaryldihydrolipoamide -> Dihydrolipoamide + Glutaryl-CoA | cytosol | 2.3.1.61 | WP_073250063.1 | -

Subsystem: Lysine metabolism